Organism: Erigeron canadensis
Source: MapMan bin assignment (PLAZA 5.0)

Genes assigned to this bin (4):
ECA232G0961, ECA232G3550, ECA236G1329, ECA238G3490

MapMan bin: Protein biosynthesis > ribosome biogenesis > large ribosomal subunit (LSU) > LSU proteome > component RPP0
Identifier: 17.1.2.1.45
Parent bin: Protein biosynthesis > ribosome biogenesis > large ribosomal subunit (LSU) > LSU proteome
